AMP biosynthesis via salvage pathway in Desulforamulus profundi

Class: Purine metabolism. Proteins placed by automatic annotation (unreviewed entries).

Sub-pathway: AMP from ADP
Step 1 of 1: adenylate kinase (EC 2.7.4.3). Genes: adk (P378_12850, A0A2C6LHU2)
  AMP + ATP = 2 ADP [RHEA:12973]

Sub-pathway: AMP from adenine
Step 1 of 1: adenine phosphoribosyltransferase (EC 2.4.2.7). Genes: apt (P378_07705, A0A2C6MGL4)
  AMP + diphosphate = 5-phospho-alpha-D-ribose 1-diphosphate + adenine [RHEA:16609]
